Glycerophospholipid metabolism in Geopseudomonas sagittaria

Class: Membrane lipid metabolism. Proteins placed by automatic annotation (unreviewed entries).

Member: glycerol-3-phosphate dehydrogenase [NAD(P)(+)] (EC 1.1.1.94); glycerol-3-phosphate dehydrogenase (NAD(+)) (EC 1.1.1.8). Genes: gpsA (SAMN05216229_103275, A0A1I5RC38)
  sn-glycerol 3-phosphate + NAD(+) = dihydroxyacetone phosphate + NADH + H(+) [RHEA:11092]
  sn-glycerol 3-phosphate + NADP(+) = dihydroxyacetone phosphate + NADPH + H(+) [RHEA:11096]
